Organism: Ananas comosus
Source: MapMan bin assignment (PLAZA 5.0)

Subcomplex (3):
- LOC109720474 (structural maintenance of chromosomes protein 6B-like)
- LOC109721876 (E3 SUMO-protein ligase MMS21)
- LOC109728237 (structural maintenance of chromosomes protein 5)

NSE1-NSE3-NSE4 subcomplex (5):
- LOC109725387 (non-structural maintenance of chromosomes element 3 homolog)
- Aco027873
- LOC109724955 (non-structural maintenance of chromosomes element 4 homolog A)
- Aco028234
- LOC109719833 (uncharacterized LOC109719833)

NSE5-NSE6 subcomplex (2):
- Aco004482
- Aco008897

MapMan bin: DNA damage response > homologous recombination repair (HR) > Smc5-Smc6 complex
Identifier: 14.3.6
Parent bin: DNA damage response > homologous recombination repair (HR)
Child terms with annotated genes: DNA damage response > homologous recombination repair (HR) > Smc5-Smc6 complex > NSE2-SMC5-SMC6 subcomplex (3); DNA damage response > homologous recombination repair (HR) > Smc5-Smc6 complex > NSE1-NSE3-NSE4 subcomplex (5); DNA damage response > homologous recombination repair (HR) > Smc5-Smc6 complex > NSE5-NSE6 subcomplex (2)
